ABC transporters - Usitatibacter rugosus
KEGG pathway uru02010
Organism: Usitatibacter rugosus (Prokaryotes > Bacteria > Betaproteobacteria > Usitatibacter)
Projected from a reference pathway through KEGG orthologs, so not all of it need apply to this organism.
Class: Environmental Information Processing > Membrane transport

The ATP-binding cassette (ABC) transporters form one of the largest known protein families, and are widespread in bacteria, archaea, and eukaryotes. They couple ATP hydrolysis to active transport of a wide variety of substrates such as ions, sugars, lipids, sterols, peptides, proteins, and drugs. The structure of a prokaryotic ABC transporter usually consists of three components; typically two integral membrane proteins each having six transmembrane segments, two peripheral proteins that bind and hydrolyze ATP, and a periplasmic (or lipoprotein) substrate-binding protein. Many of the genes for the three components form operons as in fact observed in many bacterial and archaeal genomes. On the other hand, in a typical eukaryotic ABC transporter, the membrane spanning protein and the ATP-binding protein are fused, forming a multi-domain protein with the membrane-spanning domain (MSD) and the nucleotide-binding domain (NBD).

Interactions and regulation (reference wiring, genes placed by orthology):
* Key: -> activation, -| inhibition, => induced expression, =| repressed expression, --- binding, -+- dissociation, ..> indirect effect, -/- lost interaction, ... state change.
* Sulfate/Thiosulfate is linked to the complex of cysA_3 + cysW + cysT (relation type not given)
* Orthophosphate is linked to the complex of pstB + pstA + pstC + pstS (relation type not given)
* Tungstate is linked to the complex of tupC + tupB + tupA (relation type not given)
* Nitrate/Nitrite/Cyanate is linked to the complex of cmpC_1/nrtC + nrtB/cmpB + cmpC_2/nrtA (relation type not given)
* Orthophosphoric monoester is linked to the complex of phnC + phnE_1/phnE_2 + DSM104443_03303 [phnD]/DSM104443_03304 [phnD] (relation type not given)
* Lipopolysaccharide is linked to the complex of DSM104443_02798 [wzt] + DSM104443_02797 [wzm]/DSM104443_03792 [wzm] (relation type not given)
* Alkanesulfonate is linked to the complex of ssuB/cmpD + ssuC_1/ssuC_3 + ssuA_1/ssuA_2/DSM104443_04250 [ssuA] (relation type not given)
* L-Glutamate/L-Aspartate is linked to the complex of glnQ_1 + gltJ + gltK + gltI_3/gltI_4 (relation type not given)
* Sodium cation is linked to the complex of natA + natB (relation type not given)
* Fe3+ is linked to the complex of cysA_2/potA/cysA_4 + DSM104443_01251 [afuB]/DSM104443_01953 [afuB]/DSM104443_03280 [afuB] + idiA/DSM104443_03279 [afuA]/DSM104443_01249 [afuA] (relation type not given)
* Molybdate is linked to the complex of cysA_1 + modB + modA_1 group (modA_1, modA_2, ais, DSM104443_00485 [modA]) (relation type not given)
* L-Amino acid is linked to the complex of glnQ_3 + yhdY + DSM104443_04272 [aapQ] + yhdW (relation type not given)
* Lipoprotein is linked to the complex of lolD_1 + lolE (relation type not given)
* Lipopolysaccharide is linked to the complex of lptB_1 + lptG + lptF (relation type not given)
* Heme is linked to the complex of ccmA + ccmB + ccmC (relation type not given)
* Maltose/Maltodextrin is linked to malK/ugpC_2 (relation type not given)
* Betaine/Choline/L-Proline is linked to DSM104443_01669 [opuC] (relation type not given)
* Galactose oligosaccharide/Cyclomaltodextrin/Maltodextrin is linked to malK/ugpC_2 (relation type not given)
* L-Valine/L-Leucine/L-Isoleucine is linked to the complex of livF_1 group (livF_1, livF_2, livF_3, livF_4, livF_5, livF_6, lptB_7, livF_8) + btuD_5 group (btuD_5, lptB_2, lptB_3, lptB_4, tcyC, lptB_5, lptB_6, artM, lptB_8) + DSM104443_00130 [livM] group (DSM104443_00130 [livM], DSM104443_00195 [livM], DSM104443_01201 [livM], DSM104443_01870 [livM], DSM104443_01946 [livM], DSM104443_02511 [livM], DSM104443_03005 [livM], DSM104443_03182 [livM]) + livH_1 group (livH_1, livH_2, livH_3, livH_4, livH_5, livH_6, livH_7, livH_8, livH_9) + braC_1 group (braC_1, braC_2, braC_4, DSM104443_00132 [livK], DSM104443_00198 [livK], DSM104443_01197 [livK], DSM104443_01868 [livK], DSM104443_01947 [livK], DSM104443_02513 [livK], DSM104443_02951 [livK], DSM104443_03007 [livK], DSM104443_03180 [livK], DSM104443_03907 [livK]) (relation type not given)
* Melibiose/Raffinose/Isomaltotriose is linked to malK/ugpC_2 (relation type not given)
* Mannitol/D-Sorbitol is linked to malK/ugpC_2 (relation type not given)
* Urea is linked to the complex of livF_7 + cbiO + DSM104443_02524 [urtC] + DSM104443_02523 [urtB] + amiC_1 (relation type not given)
* Sucrose/Maltose/alpha,alpha-Trehalose is linked to malK/ugpC_2 (relation type not given)
* Digalacturonate is linked to the complex of DSM104443_02256 [aguG] + lacF + DSM104443_02258 [aguE] (relation type not given)
* Cellobiose is linked to malK/ugpC_2 (relation type not given)
* alpha-1,5-L-Arabinobiose/alpha-1,5-L-Arabinotriose/alpha-1,5-L-Arabinotetraose is linked to malK/ugpC_2 (relation type not given)
* Chitobiose is linked to malK/ugpC_2 (relation type not given)
* Phospholipid is linked to the complex of mlaF_1/mlaF_2 + mlaE + mlaC + mlaD + DSM104443_03690 [mlaB] (relation type not given)
* D-Glucose/D-Mannose is linked to malK/ugpC_2 (relation type not given)
* D-Xylose is linked to the complex of frcA + xylH + xylF (relation type not given)
* sn-Glycerol 3-phosphate is linked to the complex of ugpC_1/msmX + araQ_1/araQ_2 + ugpA_2/ugpA_3 + ugpB_1/ugpB_2 (relation type not given)

Genes:
* sbp (DSM104443_02699): Sulfate-binding protein [K23163]
* cysT (DSM104443_02700): Sulfate transport system permease protein CysT [K02046]
* cysW (DSM104443_02701): Sulfate transport system permease protein CysW [K02047]
* cysA_3 (DSM104443_02702): Sulfate/thiosulfate import ATP-binding protein CysA [K02045; EC 7.3.2.3]
* tupA (DSM104443_00327): Tungstate-binding protein TupA [K05772]
* tupB (DSM104443_00329): Tungstate uptake system permease protein TupB [K05773]
* tupC (DSM104443_00328): Tungstate uptake system ATP-binding protein TupC [K06857; EC 7.3.2.6]
* cmpC_2 (DSM104443_00706): Bicarbonate transport ATP-binding protein CmpC [K15576]
* nrtA (DSM104443_00924): Nitrate/nitrite binding protein NrtA [K15576]
* nrtB (DSM104443_00705): Nitrate import permease protein NrtB [K15577]
* cmpB (DSM104443_00923): Bicarbonate transport system permease protein CmpB [K15577]
* cmpC_1 (DSM104443_00704): Bicarbonate transport ATP-binding protein CmpC [K15578; EC 7.3.2.4]
* nrtC (DSM104443_00922): Nitrate import ATP-binding protein NrtC [K15578; EC 7.3.2.4]
* ssuA_1 (DSM104443_02708): Putative aliphatic sulfonates-binding protein [K15553]
* ssuA_2 (DSM104443_02710): Putative aliphatic sulfonates-binding protein [K15553]
* DSM104443_04250: hypothetical protein [K15553]
* ssuC_1 (DSM104443_02711): Putative aliphatic sulfonates transport permease protein SsuC [K15554]
* ssuC_3 (DSM104443_04248): Putative aliphatic sulfonates transport permease protein SsuC [K15554]
* ssuB (DSM104443_02713): Aliphatic sulfonates import ATP-binding protein SsuB [K15555; EC 7.6.2.14]
* cmpD (DSM104443_04249): Bicarbonate transport ATP-binding protein CmpD [K15555; EC 7.6.2.14]
* modA_1 (DSM104443_00326): Molybdate-binding protein ModA [K02020]
* modA_2 (DSM104443_00332): Molybdate-binding protein ModA [K02020]
* DSM104443_00485: hypothetical protein [K02020]
* ais (DSM104443_04047): Aconitate isomerase [K02020]
* modB (DSM104443_00331): Molybdenum transport system permease protein ModB [K02018]
* cysA_1 (DSM104443_00330): Sulfate/thiosulfate import ATP-binding protein CysA [K02017; EC 7.3.2.5]
* DSM104443_03279: hypothetical protein [K02012]
* DSM104443_01249: hypothetical protein [K02012]
* idiA (DSM104443_01951): Iron deficiency-induced protein A [K02012]
* DSM104443_01251: hypothetical protein [K02011]
* DSM104443_01953: hypothetical protein [K02011]
* DSM104443_03280: hypothetical protein [K02011]
* cysA_2 (DSM104443_01250): Sulfate/thiosulfate import ATP-binding protein CysA [K02010; EC 7.2.2.7]
* potA (DSM104443_01950): Spermidine/putrescine import ATP-binding protein PotA [K02010; EC 7.2.2.7]
* cysA_4 (DSM104443_03281): Sulfate/thiosulfate import ATP-binding protein CysA [K02010; EC 7.2.2.7]
* DSM104443_01669: hypothetical protein [K05845]
* malK (DSM104443_00663): Maltose/maltodextrin import ATP-binding protein MalK [K10112; EC 7.5.2.-]
* ugpC_2 (DSM104443_01674): sn-glycerol-3-phosphate import ATP-binding protein UgpC [K10112; EC 7.5.2.-]
* DSM104443_02258: hypothetical protein [K17241]
* lacF (DSM104443_02257): Lactose transport system permease protein LacF [K17242]
* DSM104443_02256: hypothetical protein [K17243]
* mlaC (DSM104443_03691): Intermembrane phospholipid transport system binding protein MlaC [K07323]
* mlaD (DSM104443_03692): Intermembrane phospholipid transport system binding protein MlaD [K02067]
* mlaE (DSM104443_03693): Intermembrane phospholipid transport system permease protein MlaE [K02066]
* DSM104443_03690: hypothetical protein [K07122]
* mlaF_1 (DSM104443_00475): Intermembrane phospholipid transport system ATP-binding protein MlaF [K02065]
* mlaF_2 (DSM104443_03694): Intermembrane phospholipid transport system ATP-binding protein MlaF [K02065]
* xylF (DSM104443_02251): D-xylose-binding periplasmic protein [K10543]
* xylH (DSM104443_02250): Xylose transport system permease protein XylH [K10544]
* frcA (DSM104443_02249): Fructose import ATP-binding protein FrcA [K10545; EC 7.5.2.10]
* ugpB_1 (DSM104443_01438): sn-glycerol-3-phosphate-binding periplasmic protein UgpB [K05813]
* ugpB_2 (DSM104443_04100): sn-glycerol-3-phosphate-binding periplasmic protein UgpB [K05813]
* ugpA_2 (DSM104443_01439): sn-glycerol-3-phosphate transport system permease protein UgpA [K05814]
* ugpA_3 (DSM104443_04102): sn-glycerol-3-phosphate transport system permease protein UgpA [K05814]
* araQ_1 (DSM104443_01440): L-arabinose transport system permease protein AraQ [K05815]
* araQ_2 (DSM104443_04103): L-arabinose transport system permease protein AraQ [K05815]
* ugpC_1 (DSM104443_01441): sn-glycerol-3-phosphate import ATP-binding protein UgpC [K05816; EC 7.6.2.10]
* msmX (DSM104443_04099): Oligosaccharides import ATP-binding protein MsmX [K05816; EC 7.6.2.10]
* pstS (DSM104443_03287): Phosphate-binding protein PstS [K02040]
* pstC (DSM104443_03288): Phosphate transport system permease protein PstC [K02037]
* pstA (DSM104443_03289): Phosphate transport system permease protein PstA [K02038]
* pstB (DSM104443_03290): Phosphate import ATP-binding protein PstB [K02036; EC 7.3.2.1]
* DSM104443_03303: hypothetical protein [K02044]
* DSM104443_03304: hypothetical protein [K02044]
* phnE_1 (DSM104443_03306): Phosphate-import permease protein PhnE [K02042]
* phnE_2 (DSM104443_03307): Phosphate-import permease protein PhnE [K02042]
* phnC (DSM104443_03305): Phosphate-import ATP-binding protein PhnC [K02041; EC 7.3.2.2]
* gltI_3 (DSM104443_02444): Glutamate/aspartate import solute-binding protein [K10001]
* gltI_4 (DSM104443_02464): Glutamate/aspartate import solute-binding protein [K10001]
* gltK (DSM104443_02466): Glutamate/aspartate import permease protein GltK [K10002]
* gltJ (DSM104443_02465): Glutamate/aspartate import permease protein GltJ [K10003]
* glnQ_1 (DSM104443_02467): Glutamine transport ATP-binding protein GlnQ [K10004; EC 7.4.2.1]
* yhdW (DSM104443_04271): Putative amino-acid ABC transporter-binding protein YhdW [K09969]
* DSM104443_04272: hypothetical protein [K09970]
* yhdY (DSM104443_04273): Inner membrane amino-acid ABC transporter permease protein YhdY [K09971]
* glnQ_3 (DSM104443_04274): Glutamine transport ATP-binding protein GlnQ [K09972; EC 7.4.2.1]
* DSM104443_00132: Leu/Ile/Val-binding protein [K01999]
* braC_1 (DSM104443_00178): Leucine-, isoleucine-, valine-, threonine-, and alanine-binding protein [K01999]
* DSM104443_00198: hypothetical protein [K01999]
* braC_2 (DSM104443_00199): Leucine-, isoleucine-, valine-, threonine-, and alanine-binding protein [K01999]
* DSM104443_01197: hypothetical protein [K01999]
* DSM104443_01868: hypothetical protein [K01999]
* DSM104443_01947: hypothetical protein [K01999]
* braC_4 (DSM104443_02498): Leucine-, isoleucine-, valine-, threonine-, and alanine-binding protein [K01999]
* DSM104443_02513: hypothetical protein [K01999]
* DSM104443_02951: Leu/Ile/Val-binding protein [K01999]
* DSM104443_03007: hypothetical protein [K01999]
* DSM104443_03180: hypothetical protein [K01999]
* DSM104443_03907: hypothetical protein [K01999]
* livH_1 (DSM104443_00131): High-affinity branched-chain amino acid transport system permease protein LivH [K01997]
* livH_2 (DSM104443_00197): High-affinity branched-chain amino acid transport system permease protein LivH [K01997]
* livH_3 (DSM104443_01196): High-affinity branched-chain amino acid transport system permease protein LivH [K01997]
* livH_4 (DSM104443_01869): High-affinity branched-chain amino acid transport system permease protein LivH [K01997]
* livH_5 (DSM104443_01945): High-affinity branched-chain amino acid transport system permease protein LivH [K01997]
* livH_6 (DSM104443_02512): High-affinity branched-chain amino acid transport system permease protein LivH [K01997]
* livH_7 (DSM104443_02950): High-affinity branched-chain amino acid transport system permease protein LivH [K01997]
* livH_8 (DSM104443_03006): High-affinity branched-chain amino acid transport system permease protein LivH [K01997]
* livH_9 (DSM104443_03181): High-affinity branched-chain amino acid transport system permease protein LivH [K01997]
* btuD_5 (DSM104443_02949): Vitamin B12 import ATP-binding protein BtuD [K01995]
* DSM104443_00130: hypothetical protein [K01998]
* DSM104443_00195: hypothetical protein [K01998]
* DSM104443_01201: hypothetical protein [K01998]
* DSM104443_01870: hypothetical protein [K01998]
* DSM104443_01946: hypothetical protein [K01998]
* DSM104443_02511: hypothetical protein [K01998]
* DSM104443_03005: hypothetical protein [K01998]
* DSM104443_03182: hypothetical protein [K01998]
* lptB_2 (DSM104443_00129): Lipopolysaccharide export system ATP-binding protein LptB [K01995]
* lptB_3 (DSM104443_00194): Lipopolysaccharide export system ATP-binding protein LptB [K01995]
* lptB_4 (DSM104443_01202): Lipopolysaccharide export system ATP-binding protein LptB [K01995]
* tcyC (DSM104443_01866): L-cystine import ATP-binding protein TcyC [K01995]
* lptB_5 (DSM104443_01944): Lipopolysaccharide export system ATP-binding protein LptB [K01995]
* lptB_6 (DSM104443_02510): Lipopolysaccharide export system ATP-binding protein LptB [K01995]
* artM (DSM104443_03004): Arginine transport ATP-binding protein ArtM [K01995]
* lptB_8 (DSM104443_03183): Lipopolysaccharide export system ATP-binding protein LptB [K01995]
* livF_1 (DSM104443_00128): High-affinity branched-chain amino acid transport ATP-binding protein LivF [K01996]
* livF_2 (DSM104443_00193): High-affinity branched-chain amino acid transport ATP-binding protein LivF [K01996]
* livF_3 (DSM104443_01203): High-affinity branched-chain amino acid transport ATP-binding protein LivF [K01996]
* livF_4 (DSM104443_01867): High-affinity branched-chain amino acid transport ATP-binding protein LivF [K01996]
* livF_5 (DSM104443_01948): High-affinity branched-chain amino acid transport ATP-binding protein LivF [K01996]
* livF_6 (DSM104443_02509): High-affinity branched-chain amino acid transport ATP-binding protein LivF [K01996]
* lptB_7 (DSM104443_03003): Lipopolysaccharide export system ATP-binding protein LptB [K01996]
* livF_8 (DSM104443_03184): High-affinity branched-chain amino acid transport ATP-binding protein LivF [K01996]
* amiC_1 (DSM104443_02522): Aliphatic amidase expression-regulating protein [K11959]
* DSM104443_02523: hypothetical protein [K11960]
* DSM104443_02524: hypothetical protein [K11961]
* cbiO (DSM104443_02525): Cobalt import ATP-binding protein CbiO [K11962]
* livF_7 (DSM104443_02526): High-affinity branched-chain amino acid transport ATP-binding protein LivF [K11963]
* DSM104443_02797: hypothetical protein [K09690]
* DSM104443_03792: hypothetical protein [K09690]
* DSM104443_02798: hypothetical protein [K09691; EC 7.5.2.14]
* natB (DSM104443_01960): ABC transporter permease protein NatB [K09696]
* natA (DSM104443_01959): ABC transporter ATP-binding protein NatA [K09697; EC 7.2.2.4]
* lolE (DSM104443_02558): Lipoprotein-releasing system transmembrane protein LolE [K09808]
* lolD_1 (DSM104443_02557): Lipoprotein-releasing system ATP-binding protein LolD [K09810; EC 7.6.2.-]
* DSM104443_01982: hypothetical protein [K02196]
* ccmC (DSM104443_01983): Heme exporter protein C [K02195]
* ccmB (DSM104443_01984): Heme exporter protein B [K02194]
* ccmA (DSM104443_01985): Cytochrome c biogenesis ATP-binding export protein CcmA [K02193; EC 7.6.2.5]
* lptF (DSM104443_01484): Lipopolysaccharide export system permease protein LptF [K07091]
* lptG (DSM104443_01320): Lipopolysaccharide export system permease protein LptG [K11720]
* lptB_1 (DSM104443_00071): Lipopolysaccharide export system ATP-binding protein LptB [K06861; EC 7.5.2.5]
* ftsX (DSM104443_00364): Cell division protein FtsX [K09811]
* ftsE (DSM104443_00365): Cell division ATP-binding protein FtsE [K09812]
* msbA (DSM104443_03780): Lipid A export ATP-binding/permease protein MsbA [K11085; EC 7.5.2.6]
* apxIB_1 (DSM104443_02078): Toxin RTX-I translocation ATP-binding protein [K13409]
* apxIB_2 (DSM104443_03866): Toxin RTX-I translocation ATP-binding protein [K13409]
* atm1 (DSM104443_03517): ATM1-type heavy metal exporter [K24821]
